Organism: Brachypodium distachyon
Source: MapMan bin assignment (PLAZA 5.0)

NADH dehydrogenase-like (NDH) complex (53):
Bradi1g05760 Bradi1g05762 Bradi1g24635 Bradi1g39199 Bradi1g39201 Bradi1g39202 Bradi1g48836 Bradi2g03106 Bradi2g13077 Bradi2g13100 Bradi2g13101 Bradi2g13102 Bradi2g20966 Bradi2g50721 Bradi5g05687 Bradi5g06782 Bradi5g23839 Bradi5g23847 Bradi5g23851 LOC100820874 LOC100820990 LOC100821757 LOC100821961 LOC100822606 LOC100822991
LOC100823243 LOC100824324 LOC100824557 LOC100826985 LOC100827537 LOC100829462 LOC100829764 LOC100832381 LOC100835227 LOC100836235 LOC100837315 LOC100837388 LOC100837414 LOC100839323 LOC100839724 LOC100840040 LOC100840120 LOC100841466 LOC100842097 LOC100842360 LOC100842901 LOC100844387 LOC100845099 LOC100845974 LOC100846045
LOC100846575 LOC112272039 ndhI

Non-heme diiron quinol oxidase (1):
LOC100836303

MapMan bin: Photosynthesis > photophosphorylation > chlororespiration
Identifier: 1.1.8
Parent bin: Photosynthesis > photophosphorylation
Child terms with annotated genes: Photosynthesis > photophosphorylation > chlororespiration > NADH dehydrogenase-like (NDH) complex (53); Photosynthesis > photophosphorylation > chlororespiration > non-heme diiron quinol oxidase (PTOX) (1)
